Protein ubiquitination in Solanum peruvianum

Class: Protein modification. Proteins placed by automatic annotation (unreviewed entries).

Other members. Genes: SSK2 (A0A2R2WTG4)
